Organism: Oryza sativa ssp. indica
Source: MapMan bin assignment (PLAZA 5.0)

Component (1):
OsR498G0408726600.01

MapMan bin: Protein translocation > chloroplast > inner envelope TIC translocation system > AAA-ATPase motor complex > FtsH12-FtsHi subcomplex
Identifier: 23.1.3.4.1
Parent bin: Protein translocation > chloroplast > inner envelope TIC translocation system > AAA-ATPase motor complex
Child terms with annotated genes: Protein translocation > chloroplast > inner envelope TIC translocation system > AAA-ATPase motor complex > FtsH12-FtsHi subcomplex > component FtsHi (1)
